# LOC103857785 targets

Organism: Brassica rapa
Source: PlantRegMap

Genes with the motif in their promoter (1183):
LOC103827597, LOC103827607, LOC103827711, LOC103827757, LOC103827767, LOC103827831, LOC103827839, LOC103827898, LOC103827900, LOC103827975, LOC103828084, LOC103828136, LOC103828592, LOC103828602, LOC103828696, LOC103828839, LOC103828900, LOC103828930, LOC103828977, LOC103829020, LOC103829021, LOC103829058, LOC103829112, LOC103829128, LOC103829145,
LOC103829161, LOC103829190, LOC103829214, LOC103829227, LOC103829262, LOC103829346, LOC103829377, LOC103829505, LOC103829554, LOC103829555, LOC103829559, LOC103829565, LOC103829579, LOC103829583, LOC103829746, LOC103829784, LOC103829800, LOC103829818, LOC103829846, LOC103829855, LOC103829921, LOC103829946, LOC103829962, LOC103829983, LOC103830053,
LOC103830104, LOC103830120, LOC103830271, LOC103830278, LOC103830352, LOC103830393, LOC103830436, LOC103830437, LOC103830477, LOC103830571, LOC103830612, LOC103830689, LOC103830717, LOC103830734, LOC103830810, LOC103830814, LOC103830823, LOC103830860, LOC103830899, LOC103830930, LOC103830950, LOC103830954, LOC103831024, LOC103831099, LOC103831187,
LOC103831240, LOC103831353, LOC103831365, LOC103831555, LOC103831557, LOC103831611, LOC103831614, LOC103831670, LOC103831678, LOC103831740, LOC103831798, LOC103831827, LOC103831892, LOC103831895, LOC103831899, LOC103831901, LOC103831910, LOC103831914, LOC103831949, LOC103832031, LOC103832123, LOC103832134, LOC103832144, LOC103832153, LOC103832248,
LOC103832320, LOC103832358, LOC103832384, LOC103832485, LOC103832492, LOC103832494, LOC103832528, LOC103832562, LOC103832575, LOC103832587, LOC103832602, LOC103832655, LOC103832658, LOC103832685, LOC103832722, LOC103832723, LOC103832725, LOC103832857, LOC103832861, LOC103832871, LOC103832924, LOC103833100, LOC103833121, LOC103833191, LOC103833196,
LOC103833256, LOC103833313, LOC103833351, LOC103833534, LOC103833543, LOC103833548, LOC103833551, LOC103833563, LOC103833598, LOC103833627, LOC103833628, LOC103833650, LOC103833658, LOC103833787, LOC103833932, LOC103833952, LOC103833999, LOC103834023, LOC103834051, LOC103834053, LOC103834091, LOC103834269, LOC103834272, LOC103834273, LOC103834278,
LOC103834456, LOC103834502, LOC103834508, LOC103834533, LOC103834616, LOC103834629, LOC103834742, LOC103834793, LOC103834808, LOC103834941, LOC103834950, LOC103834974, LOC103834992, LOC103835036, LOC103835038, LOC103835070, LOC103835159, LOC103835206, LOC103835252, LOC103835279, LOC103835283, LOC103835328, LOC103835331, LOC103835337, LOC103835584,
LOC103835663, LOC103835741, LOC103835849, LOC103835854, LOC103835904, LOC103835981, LOC103836021, LOC103836036, LOC103836037, LOC103836054, LOC103836130, LOC103836207, LOC103836326, LOC103836352, LOC103836364, LOC103836389, LOC103836587, LOC103836850, LOC103836932, LOC103836950, LOC103836983, LOC103836988, LOC103837012, LOC103837095, LOC103837122,
LOC103837163, LOC103837182, LOC103837219, LOC103837240, LOC103837292, LOC103837300, LOC103837305, LOC103837316, LOC103837355, LOC103837383, LOC103837537, LOC103837542, LOC103837613, LOC103837614, LOC103837659, LOC103837682, LOC103837703, LOC103837721, LOC103837798, LOC103837829, LOC103837864, LOC103837909, LOC103837914, LOC103837917, LOC103837919,
LOC103837920, LOC103837941, LOC103837942, LOC103838012, LOC103838034, LOC103838101, LOC103838107, LOC103838157, LOC103838160, LOC103838169, LOC103838206, LOC103838237, LOC103838316, LOC103838330, LOC103838331, LOC103838413, LOC103838494, LOC103838518, LOC103838532, LOC103838571, LOC103838578, LOC103838646, LOC103838666, LOC103838693, LOC103838747,
LOC103838823, LOC103838983, LOC103838996, LOC103839173, LOC103839182, LOC103839193, LOC103839304, LOC103839321, LOC103839358, LOC103839381, LOC103839399, LOC103839483, LOC103839514, LOC103839517, LOC103839525, LOC103839608, LOC103839619, LOC103839670, LOC103839739, LOC103839772, LOC103839854, LOC103839918, LOC103839960, LOC103839962, LOC103839976,
LOC103840056, LOC103840064, LOC103840112, LOC103840303, LOC103840304, LOC103840394, LOC103840422, LOC103840430, LOC103840502, LOC103840576, LOC103840613, LOC103840631, LOC103840632, LOC103840638, LOC103840639, LOC103840662, LOC103840664, LOC103840666, LOC103840678, LOC103840712, LOC103840725, LOC103840734, LOC103840750, LOC103840754, LOC103840842,
LOC103840900, LOC103840941, LOC103841010, LOC103841056, LOC103841071, LOC103841136, LOC103841163, LOC103841169, LOC103841175, LOC103841199, LOC103841264, LOC103841290, LOC103841301, LOC103841302, LOC103841408, LOC103841409, LOC103841489, LOC103841494, LOC103841495, LOC103841553, LOC103841605, LOC103841679, LOC103841680, LOC103841704, LOC103841735,
LOC103841767, LOC103841799, LOC103841805, LOC103841834, LOC103841868, LOC103841882, LOC103841936, LOC103841937, LOC103841941, LOC103841957, LOC103841967, LOC103842073, LOC103842160, LOC103842198, LOC103842251, LOC103842301, LOC103842315, LOC103842322, LOC103842339, LOC103842351, LOC103842376, LOC103842377, LOC103842470, LOC103842500, LOC103842558,
LOC103842576, LOC103842607, LOC103842643, LOC103842645, LOC103842739, LOC103842740, LOC103842742, LOC103842789, LOC103842806, LOC103842838, LOC103842862, LOC103842863, LOC103842865, LOC103842868, LOC103842896, LOC103842978, LOC103843010, LOC103843034, LOC103843037, LOC103843044, LOC103843046, LOC103843049, LOC103843189, LOC103843206, LOC103843209,
LOC103843240, LOC103843245, LOC103843317, LOC103843347, LOC103843351, LOC103843387, LOC103843416, LOC103843462, LOC103843466, LOC103843493, LOC103843523, LOC103843534, LOC103843554, LOC103843556, LOC103843559, LOC103843689, LOC103843693, LOC103843697, LOC103843701, LOC103843726, LOC103843761, LOC103843785, LOC103843793, LOC103843870, LOC103843962,
LOC103843966, LOC103843969, LOC103843972, LOC103843974, LOC103844004, LOC103844024, LOC103844032, LOC103844048, LOC103844049, LOC103844089, LOC103844111, LOC103844112, LOC103844158, LOC103844160, LOC103844168, LOC103844193, LOC103844208, LOC103844288, LOC103844388, LOC103844449, LOC103844460, LOC103844552, LOC103844583, LOC103844592, LOC103844649,
LOC103844669, LOC103844670, LOC103844690, LOC103844781, LOC103844785, LOC103844798, LOC103844858, LOC103844859, LOC103844936, LOC103844938, LOC103844939, LOC103844958, LOC103845032, LOC103845070, LOC103845077, LOC103845160, LOC103845227, LOC103845297, LOC103845308, LOC103845395, LOC103845513, LOC103845517, LOC103845570, LOC103845659, LOC103845660,
LOC103845739, LOC103845896, LOC103845900, LOC103845921, LOC103845927, LOC103845977, LOC103846143, LOC103846160, LOC103846177, LOC103846182, LOC103846271, LOC103846324, LOC103846377, LOC103846398, LOC103846411, LOC103846471, LOC103846518, LOC103846522, LOC103846549, LOC103846605, LOC103846606, LOC103846622, LOC103846676, LOC103846736, LOC103846922,
LOC103846927, LOC103847004, LOC103847061, LOC103847090, LOC103847101, LOC103847106, LOC103847107, LOC103847213, LOC103847251, LOC103847331, LOC103847348, LOC103847389, LOC103847415, LOC103847420, LOC103847455, LOC103847460, LOC103847463, LOC103847477, LOC103847574, LOC103847604, LOC103847805, LOC103848315, LOC103848328, LOC103848397, LOC103848419,
LOC103848465, LOC103848475, LOC103848520, LOC103848606, LOC103848716, LOC103848735, LOC103848856, LOC103848881, LOC103848916, LOC103848923, LOC103848957, LOC103848963, LOC103848964, LOC103849023, LOC103849086, LOC103849104, LOC103849166, LOC103849379, LOC103849383, LOC103849397, LOC103849438, LOC103849548, LOC103849555, LOC103849568, LOC103849623,
LOC103849638, LOC103849759, LOC103849881, LOC103849903, LOC103850049, LOC103850115, LOC103850121, LOC103850125, LOC103850258, LOC103850294, LOC103850297, LOC103850304, LOC103850316, LOC103850349, LOC103850399, LOC103850405, LOC103850410, LOC103850442, LOC103850455, LOC103850462, LOC103850535, LOC103850639, LOC103850658, LOC103850750, LOC103850794,
LOC103850805, LOC103850823, LOC103850869, LOC103850908, LOC103851032, LOC103851265, LOC103851287, LOC103851293, LOC103851321, LOC103851376, LOC103851497, LOC103851516, LOC103851521, LOC103851530, LOC103851577, LOC103851607, LOC103851658, LOC103851662, LOC103851678, LOC103851820, LOC103851870, LOC103851934, LOC103851975, LOC103852010, LOC103852017,
LOC103852025, LOC103852062, LOC103852112, LOC103852133, LOC103852158, LOC103852198, LOC103852224, LOC103852318, LOC103852387, LOC103852463, LOC103852483, LOC103852559, LOC103852631, LOC103852661, LOC103852677, LOC103852679, LOC103852733, LOC103852760, LOC103852804, LOC103852857, LOC103852866, LOC103852887, LOC103852917, LOC103852979, LOC103853008,
LOC103853069, LOC103853100, LOC103853103, LOC103853146, LOC103853185, LOC103853261, LOC103853356, LOC103853361, LOC103853464, LOC103853494, LOC103853556, LOC103853559, LOC103853577, LOC103853594, LOC103853633, LOC103853677, LOC103853782, LOC103853836, LOC103853897, LOC103853910, LOC103853930, LOC103854012, LOC103854023, LOC103854120, LOC103854172,
LOC103854180, LOC103854283, LOC103854284, LOC103854320, LOC103854368, LOC103854501, LOC103854503, LOC103854519, LOC103854528, LOC103854532, LOC103854533, LOC103854537, LOC103854752, LOC103854770, LOC103854806, LOC103854904, LOC103854932, LOC103854953, LOC103854954, LOC103855005, LOC103855043, LOC103855065, LOC103855081, LOC103855158, LOC103855182,
LOC103855225, LOC103855228, LOC103855272, LOC103855299, LOC103855312, LOC103855398, LOC103855420, LOC103855464, LOC103855558, LOC103855577, LOC103855628, LOC103855644, LOC103855670, LOC103855717, LOC103855737, LOC103855738, LOC103855779, LOC103855850, LOC103855869, LOC103855932, LOC103855946, LOC103855949, LOC103855985, LOC103855992, LOC103856052,
LOC103856137, LOC103856259, LOC103856315, LOC103856316, LOC103856390, LOC103856448, LOC103856479, LOC103856551, LOC103856566, LOC103856575, LOC103856576, LOC103856609, LOC103856616, LOC103856737, LOC103856798, LOC103856805, LOC103856808, LOC103856835, LOC103856845, LOC103856909, LOC103856914, LOC103856943, LOC103856977, LOC103857073, LOC103857121,
LOC103857131, LOC103857149, LOC103857193, LOC103857257, LOC103857366, LOC103857384, LOC103857449, LOC103857487, LOC103857515, LOC103857525, LOC103857542, LOC103857559, LOC103857593, LOC103857596, LOC103857597, LOC103857620, LOC103857656, LOC103857664, LOC103857811, LOC103857852, LOC103857881, LOC103857888, LOC103857897, LOC103857914, LOC103857939,
LOC103857952, LOC103857957, LOC103857982, LOC103858009, LOC103858016, LOC103858018, LOC103858090, LOC103858101, LOC103858132, LOC103858152, LOC103858176, LOC103858183, LOC103858315, LOC103858321, LOC103858351, LOC103858368, LOC103858437, LOC103858496, LOC103858516, LOC103858539, LOC103858563, LOC103858611, LOC103858658, LOC103858720, LOC103858741,
LOC103858751, LOC103858760, LOC103858782, LOC103858860, LOC103858862, LOC103858877, LOC103858885, LOC103858887, LOC103858903, LOC103858989, LOC103859014, LOC103859016, LOC103859033, LOC103859060, LOC103859175, LOC103859200, LOC103859207, LOC103859209, LOC103859210, LOC103859225, LOC103859237, LOC103859295, LOC103859298, LOC103859340, LOC103859431,
LOC103859493, LOC103859499, LOC103859548, LOC103859549, LOC103859555, LOC103859556, LOC103859616, LOC103859617, LOC103859683, LOC103859684, LOC103859690, LOC103859708, LOC103859762, LOC103859774, LOC103859810, LOC103859822, LOC103859850, LOC103859877, LOC103859894, LOC103859920, LOC103859933, LOC103859934, LOC103859939, LOC103859947, LOC103859970,
LOC103860026, LOC103860029, LOC103860043, LOC103860063, LOC103860094, LOC103860096, LOC103860109, LOC103860110, LOC103860120, LOC103860131, LOC103860137, LOC103860192, LOC103860247, LOC103860260, LOC103860268, LOC103860318, LOC103860330, LOC103860368, LOC103860372, LOC103860391, LOC103860408, LOC103860424, LOC103860478, LOC103860481, LOC103860503,
LOC103860512, LOC103860530, LOC103860563, LOC103860566, LOC103860568, LOC103860575, LOC103860604, LOC103860643, LOC103860676, LOC103860703, LOC103860750, LOC103860828, LOC103860861, LOC103860862, LOC103860864, LOC103860909, LOC103860975, LOC103860987, LOC103860996, LOC103861016, LOC103861034, LOC103861046, LOC103861215, LOC103861282, LOC103861297,
LOC103861299, LOC103861304, LOC103861314, LOC103861341, LOC103861363, LOC103861372, LOC103861398, LOC103861399, LOC103861423, LOC103861434, LOC103861435, LOC103861439, LOC103861482, LOC103861565, LOC103861593, LOC103861647, LOC103861667, LOC103861739, LOC103861787, LOC103861808, LOC103861829, LOC103861834, LOC103861896, LOC103861968, LOC103861973,
LOC103861988, LOC103861992, LOC103862021, LOC103862165, LOC103862190, LOC103862290, LOC103862309, LOC103862449, LOC103862456, LOC103862457, LOC103862536, LOC103862711, LOC103862831, LOC103862838, LOC103862849, LOC103862855, LOC103862893, LOC103863031, LOC103863085, LOC103863138, LOC103863165, LOC103863284, LOC103863289, LOC103863312, LOC103863372,
LOC103863379, LOC103863395, LOC103863411, LOC103863413, LOC103863457, LOC103863467, LOC103863503, LOC103863523, LOC103863534, LOC103863663, LOC103863665, LOC103863708, LOC103863803, LOC103863856, LOC103863872, LOC103863880, LOC103863886, LOC103863956, LOC103864004, LOC103864054, LOC103864073, LOC103864097, LOC103864104, LOC103864117, LOC103864161,
LOC103864185, LOC103864194, LOC103864258, LOC103864449, LOC103864579, LOC103864602, LOC103864792, LOC103864793, LOC103864966, LOC103865029, LOC103865146, LOC103865176, LOC103865178, LOC103865219, LOC103865250, LOC103865251, LOC103865420, LOC103865691, LOC103865707, LOC103865713, LOC103865726, LOC103865745, LOC103865759, LOC103865792, LOC103865822,
LOC103865860, LOC103865862, LOC103866025, LOC103866066, LOC103866102, LOC103866106, LOC103866137, LOC103866138, LOC103866191, LOC103866230, LOC103866231, LOC103866278, LOC103866314, LOC103866317, LOC103866332, LOC103866348, LOC103866451, LOC103866495, LOC103866561, LOC103866566, LOC103866624, LOC103866625, LOC103866627, LOC103866649, LOC103866736,
LOC103866742, LOC103866753, LOC103866773, LOC103866845, LOC103866858, LOC103866918, LOC103866973, LOC103866989, LOC103867059, LOC103867182, LOC103867230, LOC103867323, LOC103867399, LOC103867460, LOC103867496, LOC103867498, LOC103867576, LOC103867583, LOC103867625, LOC103867758, LOC103867773, LOC103867798, LOC103867820, LOC103867852, LOC103867875,
LOC103867876, LOC103867881, LOC103867886, LOC103867904, LOC103867950, LOC103867989, LOC103868063, LOC103868064, LOC103868077, LOC103868083, LOC103868106, LOC103868144, LOC103868158, LOC103868300, LOC103868405, LOC103868427, LOC103868473, LOC103868531, LOC103868546, LOC103868574, LOC103868631, LOC103868642, LOC103868664, LOC103868722, LOC103868734,
LOC103868771, LOC103868972, LOC103869010, LOC103869153, LOC103869211, LOC103869249, LOC103869251, LOC103869324, LOC103869333, LOC103869374, LOC103869391, LOC103869477, LOC103869493, LOC103869499, LOC103869513, LOC103869537, LOC103869563, LOC103869628, LOC103869710, LOC103869910, LOC103870018, LOC103870024, LOC103870060, LOC103870114, LOC103870218,
LOC103870261, LOC103870262, LOC103870283, LOC103870307, LOC103870315, LOC103870316, LOC103870367, LOC103870423, LOC103870516, LOC103870517, LOC103870535, LOC103870545, LOC103870636, LOC103870661, LOC103870683, LOC103870827, LOC103870954, LOC103871000, LOC103871040, LOC103871099, LOC103871101, LOC103871126, LOC103871157, LOC103871229, LOC103871235,
LOC103871251, LOC103871255, LOC103871343, LOC103871392, LOC103871400, LOC103871472, LOC103871493, LOC103871617, LOC103871702, LOC103871706, LOC103871727, LOC103871768, LOC103871770, LOC103871781, LOC103871829, LOC103871842, LOC103871873, LOC103871908, LOC103871926, LOC103871966, LOC103872000, LOC103872035, LOC103872042, LOC103872175, LOC103872197,
LOC103872198, LOC103872242, LOC103872319, LOC103872322, LOC103872348, LOC103872374, LOC103872451, LOC103872512, LOC103872550, LOC103872566, LOC103872647, LOC103872671, LOC103872714, LOC103872813, LOC103872950, LOC103872973, LOC103873118, LOC103873120, LOC103873129, LOC103873204, LOC103873217, LOC103873253, LOC103873260, LOC103873309, LOC103873369,
LOC103873370, LOC103873492, LOC103873574, LOC103873582, LOC103873597, LOC103873667, LOC103873828, LOC103873829, LOC103873831, LOC103873836, LOC103873914, LOC103873937, LOC103873938, LOC103873945, LOC103873971, LOC103874009, LOC103874087, LOC103874104, LOC103874136, LOC103874185, LOC103874199, LOC103874209, LOC103874283, LOC103874284, LOC103874309,
LOC103874354, LOC103874441, LOC103874556, LOC103874578, LOC103874676, LOC103874770, LOC103874775, LOC103874808, LOC103874866, LOC103874975, LOC103875106, LOC103875185, LOC103875198, LOC103875247, LOC103875264, LOC103875265, LOC103875362, LOC103875370, LOC103875417, LOC103875437, MIR5721, TRNAE-CUC, TRNAG-UCC, TRNAI-AAU, TRNAK-CUU,
TRNAP-AGG, TRNAP-CGG, TRNAP-UGG, TRNAR-ACG, TRNAS-AGA, TRNAS-GCU, TRNAS-UGA, TRNAV-UAC
